A KEGG organism pathway
Organism: Acinetobacter nosocomialis (Prokaryotes > Bacteria > other Gammaproteobacteria > Acinetobacter)
Derived from the reference map by orthology, which does not show that the pathway is active here.

Reaction sequence 1
Step 1: Oxaloacetate + Propanoyl-CoA <=> 2-Methylcitrate. 2-Methylcitrate + CoA <=> Propanoyl-CoA + Oxaloacetate + H2O (R00931, EC 2.3.3.5). Catalysed by 2-methylcitrate synthase: RR32_17655.
Step 2: 2-Methylcitrate => 2-Methyl-trans-aconitate. 2-Methylcitrate <=> 2-Methyl-trans-aconitate + H2O (R11263, EC 4.2.1.117). Catalysed by 2-methylcitrate dehydratase (2-methyl-trans-aconitate forming): RR32_17650.
Step 3: 2-Methyl-trans-aconitate <=> (Z)-But-2-ene-1,2,3-tricarboxylate (R11264, EC 5.3.3.-). Catalysed by 2-methylaconitate isomerase: RR32_03690.
Step 4: (Z)-But-2-ene-1,2,3-tricarboxylate <=> (2S,3R)-3-Hydroxybutane-1,2,3-tricarboxylate. (2S,3R)-3-Hydroxybutane-1,2,3-tricarboxylate <=> (Z)-But-2-ene-1,2,3-tricarboxylate + H2O (R04425, EC 4.2.1.99). Catalysed by aconitate hydratase 2 / 2-methylisocitrate dehydratase: RR32_07205; aconitate hydratase A / 2-methylisocitrate dehydratase: RR32_15380.
Step 5: (2S,3R)-3-Hydroxybutane-1,2,3-tricarboxylate <=> Succinate. (2S,3R)-3-Hydroxybutane-1,2,3-tricarboxylate <=> Pyruvate + Succinate (R00409, EC 4.1.3.30). Catalysed by isocitrate/methylisocitrate lyase: RR32_13120; methylisocitrate lyase: prpB (RR32_17660).
Step 6: Succinate => Fumarate. Quinone + Succinate <=> Hydroquinone + Fumarate (R02164, EC 1.3.5.1). Catalysed by succinate dehydrogenase flavoprotein subunit: RR32_03955; succinate dehydrogenase iron-sulfur subunit: sdhB (RR32_03960); succinate dehydrogenase cytochrome b subunit: RR32_03945; succinate dehydrogenase membrane anchor subunit: RR32_03950.
Step 7: Fumarate => (S)-Malate. (S)-Malate <=> Fumarate + H2O (R01082, EC 4.2.1.2). Catalysed by fumarate hydratase, class I: RR32_15635; fumarate hydratase, class II: RR32_07875.
Step 8: (S)-Malate => Oxaloacetate. (S)-Malate + NAD+ <=> Oxaloacetate + NADH + H+ (R00342, EC 1.1.1.37). Catalysed by malate dehydrogenase: RR32_02485. Alternatively: (S)-Malate + Quinone <=> Oxaloacetate + Hydroquinone (R00361, EC 1.1.5.4). Catalysed by malate dehydrogenase (quinone): RR32_13515.

Further reactions
Propanoyl-CoA <=> Propenoyl-CoA. Electron-transferring flavoprotein + Propanoyl-CoA <=> Reduced electron-transferring flavoprotein + Propenoyl-CoA (R04432, EC 1.3.8.1). Catalysed by butyryl-CoA dehydrogenase: RR32_17500.
Propenoyl-CoA <=> 3-Hydroxypropionyl-CoA. 3-Hydroxypropionyl-CoA <=> Propenoyl-CoA + H2O (R03045, EC 4.2.1.17). Catalysed by enoyl-CoA hydratase: RR32_11140, RR32_11355, RR32_17495; 3-hydroxyacyl-CoA dehydrogenase / enoyl-CoA hydratase / 3-hydroxybutyryl-CoA epimerase: RR32_03115; 3-hydroxyacyl-CoA dehydrogenase / enoyl-CoA hydratase / 3-hydroxybutyryl-CoA epimerase / enoyl-CoA isomerase: fadB (RR32_16545).
3-Oxopropanoate => Acetyl-CoA. 3-Oxopropanoate + CoA + NAD+ <=> Acetyl-CoA + CO2 + NADH + H+ (R00705, EC 1.2.1.18, 1.2.1.27). Catalysed by malonate-semialdehyde dehydrogenase (acetylating) / methylmalonate-semialdehyde dehydrogenase: RR32_06485, RR32_17515.
3-Oxopropanoate => Acetyl-CoA. 3-Oxopropanoate + CoA + NADP+ <=> Acetyl-CoA + CO2 + NADPH + H+ (R00706, EC 1.2.1.18). Catalysed by malonate-semialdehyde dehydrogenase (acetylating) / methylmalonate-semialdehyde dehydrogenase: RR32_06485, RR32_17515.
Propanoyl-CoA => (S)-Methylmalonyl-CoA. ATP + Propanoyl-CoA + HCO3- <=> ADP + Orthophosphate + (S)-Methylmalonyl-CoA (R01859, EC 6.4.1.3). Catalysed by acetyl-CoA/propionyl-CoA/long-chain acyl-CoA carboxylase, biotin carboxylase, biotin carboxyl carrier protein: RR32_11700.
Propanoyl-CoA <=> Propionyladenylate. Propionyladenylate + CoA <=> AMP + Propanoyl-CoA (R00926, EC 6.2.1.1). Catalysed by acetyl-CoA synthetase: RR32_00880, RR32_07110, RR32_17505.
Propionyladenylate <=> Propanoate. ATP + Propanoate <=> Diphosphate + Propionyladenylate (R01354, EC 6.2.1.1). Catalysed by acetyl-CoA synthetase: RR32_00880, RR32_07110, RR32_17505.
Propanoyl phosphate <=> Propanoyl-CoA. Propanoyl-CoA + Orthophosphate <=> Propanoyl phosphate + CoA (R00921, EC 2.3.1.8). Catalysed by phosphate acetyltransferase: RR32_15630.
Enzyme N6-(dihydrolipoyl)lysine => Enzyme N6-(lipoyl)lysine. Enzyme N6-(dihydrolipoyl)lysine + NAD+ <=> Enzyme N6-(lipoyl)lysine + NADH + H+ (R07618, EC 1.8.1.4). Catalysed by dihydrolipoyl dehydrogenase: RR32_02730, RR32_03975, RR32_09490.
Propanoate <=> Propanoyl phosphate. ATP + Propanoate <=> ADP + Propanoyl phosphate (R01353, EC 2.7.2.1). Catalysed by acetate kinase: RR32_15625.
Propenoyl-CoA => Propanoyl-CoA. Propanoyl-CoA + NADP+ <=> Propenoyl-CoA + NADPH + H+ (R00919, EC 1.3.1.-). Catalysed by acrylyl-CoA reductase (NADPH): RR32_18375.
3-Oxopropanoate <=> beta-Alanine. L-Alanine + 3-Oxopropanoate <=> Pyruvate + beta-Alanine (R00907, EC 2.6.1.18). Catalysed by beta-alanine--pyruvate transaminase: RR32_06480.
beta-Alanine <=> 3-Oxopropanoate. beta-Alanine + 2-Oxoglutarate <=> 3-Oxopropanoate + L-Glutamate (R00908, EC 2.6.1.19). Catalysed by 4-aminobutyrate aminotransferase: RR32_01030.
Acetyl-CoA => Malonyl-CoA. ATP + Acetyl-CoA + HCO3- <=> ADP + Orthophosphate + Malonyl-CoA (R00742, EC 6.4.1.2). Catalysed by acetyl-CoA carboxylase, biotin carboxylase subunit: RR32_07750; acetyl-CoA carboxylase carboxyl transferase subunit alpha: RR32_15020; acetyl-CoA carboxylase carboxyl transferase subunit beta: RR32_03045; acetyl-CoA carboxylase biotin carboxyl carrier protein: RR32_07755; acetyl-CoA/propionyl-CoA/long-chain acyl-CoA carboxylase, biotin carboxylase, biotin carboxyl carrier protein: RR32_11700.
(S)-Methylmalonate semialdehyde => Propanoyl-CoA. (S)-Methylmalonate semialdehyde + CoA + NAD+ <=> Propanoyl-CoA + CO2 + NADH + H+ (R00935, EC 1.2.1.27). Catalysed by malonate-semialdehyde dehydrogenase (acetylating) / methylmalonate-semialdehyde dehydrogenase: RR32_06485, RR32_17515.
Succinate <=> Succinyl-CoA. ATP + Succinate + CoA <=> ADP + Orthophosphate + Succinyl-CoA (R00405, EC 6.2.1.5). Catalysed by succinyl-CoA synthetase alpha subunit: RR32_03985; succinyl-CoA synthetase beta subunit: sucC (RR32_03980).
Methylglyoxal => Hydroxyacetone. Methylglyoxal + NADPH + H+ <=> Hydroxyacetone + NADP+ (R02528, EC 1.1.1.-). Catalysed by NADP-dependent alcohol dehydrogenase: RR32_18315.

Compounds on the reference map, across all species
Acetyl-CoA; Succinate; Thiamin diphosphate; Malonyl-CoA; Succinyl-CoA; beta-Alanine; Propanoyl-CoA; 2-Oxobutanoate; Glycerone phosphate; Propanoate; (S)-Lactate; 3-Oxopropanoate; (S)-Lactaldehyde; Propanal; Acrylic acid; Methylglyoxal; Propane-1,2-diol; (S)-Methylmalonyl-CoA; Propynoate; Lactoyl-CoA; Propenoyl-CoA; 3-Hydroxypropanoate; (R)-Methylmalonyl-CoA; Methylmalonate; 2-Methylcitrate; beta-Alanyl-CoA; Propanoyl phosphate; (Z)-But-2-ene-1,2,3-tricarboxylate; (2S,3R)-3-Hydroxybutane-1,2,3-tricarboxylate; Hydroxyacetone; 3-Hydroxypropionyl-CoA; Propane-1-ol; Propionyladenylate; 2-Hydroxybutanoic acid; 3-Oxopropionyl-CoA; (S)-Methylmalonate semialdehyde; Enzyme N6-(lipoyl)lysine; Enzyme N6-(dihydrolipoyl)lysine; 2-(alpha-Hydroxypropyl)thiamine diphosphate; Enzyme N6-(S-propyldihydrolipoyl)lysine; 2-Methyl-trans-aconitate

Name of this pathway: Propanoate metabolism - Acinetobacter nosocomialis
KEGG pathway ano00640
Class: Metabolism > Carbohydrate metabolism

Modules complete in this genome
Methylcitrate cycle (M00982)

Related pathways
Glycolysis / Gluconeogenesis; Citrate cycle (TCA cycle); Glycine, serine and threonine metabolism; Cysteine and methionine metabolism; Valine, leucine and isoleucine degradation; beta-Alanine metabolism; Pyruvate metabolism; C5-Branched dibasic acid metabolism; Pantothenate and CoA biosynthesis
